L-phenylalanine biosynthesis in Corynebacterium epidermidicanis

Class: Amino-acid biosynthesis. Proteins placed by automatic annotation (unreviewed entries).

Sub-pathway: phenylpyruvate from prephenate
Step 1 of 1: prephenate dehydratase (EC 4.2.1.51). Genes: pheA (CEPID_11740, A0A0G3GSP7)
  prephenate + H(+) = 3-phenylpyruvate + CO2 + H2O [RHEA:21648]
